One subsystem of KBase model GCF_000027145.1, a genome-scale metabolic model of Listeria seeligeri serovar 1/2b str. SLCC3954: 16 reactions and 13 genes.
The model file names no subsystems; reactions are grouped by the subsystem or pathway that their identifiers have in BiGG, VMH, KEGG or MetaCyc, so a group may be only a fragment of its pathway.

1. acetyl-CoA:L-serine O-acetyltransferase, EC 2.3.1.30
   Acetyl-CoA + L-Serine -> CoA + O-Acetyl-L-serine  (cytosol)
   Genes: epsC [LSE_RS01180]

2. O3-acetyl-L-serine:hydrogen-sulfide 2-amino-2-carboxyethyltransferase, EC 2.5.1.47, 2.5.1.65
   H2S + O-Acetyl-L-serine -> Acetate + L-Cysteine  (cytosol)
   Genes: cysK [LSE_RS01035]

3. O-Acetyl-L-homoserine succinate-lyase (adding cysteine), EC 2.5.1.48
   L-Cysteine + O-Acetyl-L-homoserine <-> Acetate + H+ + Cystathionine  (cytosol)
   Genes: LSE_RS08185

4. L-Cysteine hydrogen-sulfide-lyase (deaminating; pyruvate-forming), EC 4.1.99.1, 4.4.1.1, 4.4.1.28
   H2O + L-Cysteine -> NH3 + Pyruvate + H+ + H2S  (cytosol)
   Genes: metC [LSE_RS08180] and LSE_RS11570

5. O4-succinyl-L-homoserine:hydrogen sulfide S-(3-amino-3-carboxypropyl)transferase, EC 2.5.1.-, 2.5.1.48
   H2S + O-Succinyl-L-homoserine -> Succinate + Homocysteine  (cytosol)
   Genes: LSE_RS02540

6. 5-Methyltetrahydropteroyltri-L-glutamate:L-homocysteine S-methyltransferase, EC 2.1.1.14
   Homocysteine + 5-Methyltetrahydropteroyltri-L-glutamate <-> L-Methionine + Tetrahydropteroyltri-L-glutamate  (cytosol)
   Genes: metE [LSE_RS08190]

7. ATP:L-methionine S-adenosyltransferase, EC 2.5.1.6
   H2O + ATP + L-Methionine -> Phosphate + PPi + S-Adenosyl-L-methionine + H+  (cytosol)
   Genes: LSE_RS05680 or metK [LSE_RS07885]

8. L-methionine:oxidized-thioredoxin S-oxidoreductase, EC 1.8.4.13, 1.8.4.14
   H2O + L-Methionine + trdox <-> L-Methionine S-oxide + trdrd  (cytosol)
   Genes: msrA [LSE_RS09280]

9. O-acetyl-L-homoserine acetate-lyase (L-homocysteine forming)
   H2S2O3 + O-Acetyl-L-homoserine + trdrd -> Acetate + H+ + Sulfite + Homocysteine + trdox  (cytosol)
   Genes: LSE_RS08185 and LSE_RS02540

10. 5-Methyltetrahydrofolate:L-homocysteine S-methyltransferase, EC 2.1.1.13
   Homocysteine + 5-Methyltetrahydrofolate -> L-Methionine + Tetrahydrofolate  (cytosol)

11. 2-keto-4-methylthiobutyrate transamination, EC 2.6.1.5, 2.6.1.57
   L-Glutamate + 4-methylthio 2-oxobutyrate <-> 2-Oxoglutarate + L-Methionine  (cytosol)
   Genes: LSE_RS01405

12. O-acetyl-L-homoserine:hydrogen sulfide S-(3-amino-3-carboxypropyl)transferase, EC 2.5.1.49, 4.2.99.10
   H2S + O-Acetyl-L-homoserine -> Acetate + Homocysteine  (cytosol)
   Genes: LSE_RS08185 and LSE_RS02540

13. Methylthioadenosine methylthioribohydrolase, EC 3.2.2.16, 3.2.2.9
   H2O + 5-Methylthioadenosine <-> Adenine + 5-Methylthio-D-ribose  (cytosol)
   Genes: LSE_RS07005

14. S-Adenosyl-L-homocysteine homocysteinylribohydrolase, EC 3.2.2.9
   H2O + S-Adenosyl-homocysteine <-> Adenine + S-Ribosylhomocysteine  (cytosol)
   Genes: LSE_RS07005

15. O-Succinyl-L-homoserine succinate-lyase (deaminating; 2-oxobutanoate-forming), EC 2.5.1.48, 4.3.1.-
   H2O + O-Succinyl-L-homoserine -> NH3 + Succinate + H+ + 2-Oxobutyrate  (cytosol)
   Genes: LSE_RS08185

16. Acetyl-CoA:L-homoserine O-acetyltransferase, EC 2.3.1.31
   Acetyl-CoA + L-Homoserine -> CoA + O-Acetyl-L-homoserine  (cytosol)
   Genes: metX [LSE_RS02535]

Genes: epsC, LSE_RS07005, cysK, LSE_RS02540, LSE_RS08185, metE, metC, LSE_RS11570, LSE_RS05680, metK, msrA, metX, LSE_RS01405

Subsystem: Cysteine and methionine metabolism